A KEGG organism pathway
Organism: Lucilia cuprina (Australian sheep blowfly) (Eukaryotes > Animals > Insects > Diptera)
Projected from a reference pathway through KEGG orthologs, so not all of it need apply to this organism.
Only part of this genome's gene assignments is listed here.

Reaction sequence 1:
(1) Propanoyl-CoA <=> Propenoyl-CoA. Electron-transferring flavoprotein + Propanoyl-CoA <=> Reduced electron-transferring flavoprotein + Propenoyl-CoA (R04432, EC 1.3.8.1). Catalysed by butyryl-CoA dehydrogenase: Arc42 (111681801). Alternatively: Propanoyl-CoA + Oxygen <=> Propenoyl-CoA + Hydrogen peroxide (R12356, EC 1.3.3.6). Catalysed by acyl-CoA oxidase: 111674996, Acox3 (111679563), 111681952, ACOX1 (111681955), Acox57D-d (111683173), 111683174, 111686122.
(2) Propenoyl-CoA <=> 3-Hydroxypropionyl-CoA. 3-Hydroxypropionyl-CoA <=> Propenoyl-CoA + H2O (R03045, EC 4.2.1.17). Catalysed by enoyl-CoA hydratase: 111680300, 111680306; enoyl-CoA hydratase / long-chain 3-hydroxyacyl-CoA dehydrogenase: Mtpalpha (111679665).
(3) 3-Hydroxypropionyl-CoA => 3-Hydroxypropanoate. 3-Hydroxypropanoate + CoA <=> 3-Hydroxypropionyl-CoA + H2O (R03158, EC 3.1.2.4). Catalysed by 3-hydroxyisobutyryl-CoA hydrolase: Hibch (111687855).
(4) 3-Hydroxypropanoate <=> 3-Oxopropanoate. 3-Hydroxypropanoate + NAD+ <=> 3-Oxopropanoate + NADH + H+ (R01608, EC 1.1.1.59). Catalysed by 3-hydroxyisobutyrate/3-hydroxypropionate dehydrogenase: 111682074.
(5) 3-Oxopropanoate => Acetyl-CoA. 3-Oxopropanoate + CoA + NAD+ <=> Acetyl-CoA + CO2 + NADH + H+ (R00705, EC 1.2.1.18, 1.2.1.27). Catalysed by malonate-semialdehyde dehydrogenase (acetylating) / methylmalonate-semialdehyde dehydrogenase: 111689818. Alternatively: 3-Oxopropanoate + CoA + NADP+ <=> Acetyl-CoA + CO2 + NADPH + H+ (R00706, EC 1.2.1.18). Catalysed by malonate-semialdehyde dehydrogenase (acetylating) / methylmalonate-semialdehyde dehydrogenase: 111689818.

Further reactions:
- Propanoyl-CoA <=> Propionyladenylate. Propionyladenylate + CoA <=> AMP + Propanoyl-CoA (R00926, EC 6.2.1.1, 6.2.1.17). Catalysed by acetyl-CoA synthetase: AcCoAS (111677091); propionyl-CoA synthetase: 111677690.
- Propionyladenylate <=> Propanoate. ATP + Propanoate <=> Diphosphate + Propionyladenylate (R01354, EC 6.2.1.1, 6.2.1.17). Catalysed by acetyl-CoA synthetase: AcCoAS; propionyl-CoA synthetase: 111677690.
- Thiamin diphosphate + 2-Oxobutanoate => 2-(alpha-Hydroxypropyl)thiamine diphosphate. 2-Oxobutanoate + Thiamin diphosphate <=> 2-(alpha-Hydroxypropyl)thiamine diphosphate + CO2 (R10996, EC 1.2.4.4). Catalysed by 2-oxoisovalerate dehydrogenase E1 component subunit alpha: BckdhA (111690289); 2-oxoisovalerate dehydrogenase E1 component subunit beta: BckdhB (111680010).
- 2-(alpha-Hydroxypropyl)thiamine diphosphate + Enzyme N6-(lipoyl)lysine <=> Enzyme N6-(S-propyldihydrolipoyl)lysine + Thiamin diphosphate (R10997, EC 1.2.4.4). Catalysed by 2-oxoisovalerate dehydrogenase E1 component subunit alpha: BckdhA; 2-oxoisovalerate dehydrogenase E1 component subunit beta: BckdhB.
- Enzyme N6-(S-propyldihydrolipoyl)lysine => Enzyme N6-(dihydrolipoyl)lysine + Propanoyl-CoA. Propanoyl-CoA + Enzyme N6-(dihydrolipoyl)lysine <=> CoA + Enzyme N6-(S-propyldihydrolipoyl)lysine (R10998, EC 2.3.1.168). Catalysed by 2-oxoisovalerate dehydrogenase E2 component (dihydrolipoyl transacylase): Dbct (111677817).
- Enzyme N6-(dihydrolipoyl)lysine => Enzyme N6-(lipoyl)lysine. Enzyme N6-(dihydrolipoyl)lysine + NAD+ <=> Enzyme N6-(lipoyl)lysine + NADH + H+ (R07618, EC 1.8.1.4). Catalysed by dihydrolipoyl dehydrogenase: 111681234.
- beta-Alanine <=> 3-Oxopropanoate. beta-Alanine + 2-Oxoglutarate <=> 3-Oxopropanoate + L-Glutamate (R00908, EC 2.6.1.19). Catalysed by 4-aminobutyrate aminotransferase / (S)-3-amino-2-methylpropionate transaminase: Gabat (111684398).
- Acetyl-CoA => Malonyl-CoA. ATP + Acetyl-CoA + HCO3- <=> ADP + Orthophosphate + Malonyl-CoA (R00742, EC 6.4.1.2). Catalysed by acetyl-CoA carboxylase / biotin carboxylase 1: ACC (111682331).
- (S)-Methylmalonate semialdehyde => Propanoyl-CoA. (S)-Methylmalonate semialdehyde + CoA + NAD+ <=> Propanoyl-CoA + CO2 + NADH + H+ (R00935, EC 1.2.1.27). Catalysed by malonate-semialdehyde dehydrogenase (acetylating) / methylmalonate-semialdehyde dehydrogenase: 111689818.
- Succinate <=> Succinyl-CoA. GTP + Succinate + CoA <=> GDP + Orthophosphate + Succinyl-CoA (R00432, EC 6.2.1.4). Catalysed by succinyl-CoA synthetase alpha subunit: Scsalpha1 (111687518), 111690818; succinyl-CoA synthetase beta subunit: ScsbetaG (111677419), ScsbetaA (111683352).
- 2-Hydroxybutanoic acid <=> 2-Oxobutanoate. 2-Hydroxybutanoic acid + NAD+ <=> 2-Oxobutanoate + NADH + H+ (R01000, EC 1.1.1.27). Catalysed by L-lactate dehydrogenase: 111676675.

This pathway is Propanoate metabolism - Lucilia cuprina (Australian sheep blowfly).
KEGG pathway lcq00640
Class: Metabolism > Carbohydrate metabolism

Modules complete in this genome:
- Malonate semialdehyde pathway, propanoyl-CoA => acetyl-CoA (M00013)
